# Phytohormone action > strigolactone > perception and signal transduction > signal modulator (SMXL)

Organism: Arabidopsis thaliana
Source: MapMan bin assignment (MapMan store resource 532)

Genes assigned to this bin (8):
AT1G07200, AT2G29970, AT2G40130, AT3G52490, AT4G29920, AT4G30350, AT5G57130, AT5G57710

Identifier: 11.9.2.3
Parent bin: Phytohormone action > strigolactone > perception and signal transduction
